Basal transcription factors - Mus pahari (shrew mouse)
KEGG pathway mpah03022
Organism: Mus pahari (shrew mouse) (Eukaryotes > Animals > Mammals > Rodents)
The steps and any description are KEGG's general ones. This genome's genes are matched to them by orthology.
Class: Genetic Information Processing > Transcription

[Genes]
* 110324791: transcription initiation factor IIA subunit 1-like [K03122]
* Gtf2a1 (110324369): transcription initiation factor IIA subunit 1 isoform X1 [K03122]
* Gtf2a1l (110335590): TFIIA-alpha and beta-like factor isoform X1 [K03122]
* 110313037: transcription initiation factor IIA subunit 2-like [K03123]
* Gtf2a2 (110327796): transcription initiation factor IIA subunit 2 [K03123]
* Gtf2b (110320153): transcription initiation factor IIB [K03124]
* Tbp (110338047): TATA-box-binding protein isoform X1 [K03120]
* Tbpl2 (110319015): TATA box-binding protein-like protein 2 isoform X1 [K03120]
* Tbpl1 (110338035): TATA box-binding protein-like protein 1 [K03120]
* Taf1 (110313350): transcription initiation factor TFIID subunit 1 [K03125; EC 2.3.1.48, 2.7.11.1]
* Taf2 (110334494): LOW QUALITY PROTEIN: transcription initiation factor TFIID subunit 2 [K03128]
* Taf7l (110314036): transcription initiation factor TFIID subunit 7-like isoform X1 [K03132]
* 110326201: transcription initiation factor TFIID subunit 7-like [K03132]
* Taf7 (110333186): transcription initiation factor TFIID subunit 7 [K03132]
* Taf8 (110335797): transcription initiation factor TFIID subunit 8 isoform X1 [K14649]
* Taf3 (110333653): transcription initiation factor TFIID subunit 3 [K14650]
* Taf10 (110335804): transcription initiation factor TFIID subunit 10 [K03134]
* Taf5 (110316753): transcription initiation factor TFIID subunit 5 isoform X1 [K03130]
* Taf5l (110337324): TAF5-like RNA polymerase II p300/CBP-associated factor-associated factor 65 kDa subunit 5L [K03130]
* Taf4b (110333347): transcription initiation factor TFIID subunit 4B isoform X1 [K03129]
* Taf4 (110318080): transcription initiation factor TFIID subunit 4 [K03129]
* Taf12 (110323151): transcription initiation factor TFIID subunit 12 isoform X1 [K03126]
* Taf6l (110320108): TAF6-like RNA polymerase II p300/CBP-associated factor-associated factor 65 kDa subunit 6L isoform X1 [K03131]
* Taf6 (110339114): transcription initiation factor TFIID subunit 6 [K03131]
* Taf9 (110328835): transcription initiation factor TFIID subunit 9 [K14535]
* Taf9b (110313994): transcription initiation factor TFIID subunit 9B [K03133]
* Taf11 (110338242): transcription initiation factor TFIID subunit 11 isoform X1 [K03135]
* Taf13 (110320584): transcription initiation factor TFIID subunit 13 [K03127]
* Taf15 (110331837): TATA-binding protein-associated factor 2N [K14651]
* Gtf2e1 (110329578): general transcription factor IIE subunit 1 [K03136]
* Gtf2e2 (110336474): transcription initiation factor IIE subunit beta [K03137]
* Gtf2f1 (110335661): general transcription factor IIF subunit 1 isoform X1 [K03138]
* Gtf2f2 (110325475): general transcription factor IIF subunit 2 [K03139; EC 5.6.2.-]
* Gtf2h1 (110318153): general transcription factor IIH subunit 1 isoform X1 [K03141]
* Gtf2h2 (110328940): general transcription factor IIH subunit 2 [K03142]
* Gtf2h3 (110312951): general transcription factor IIH subunit 3 [K03143]
* Gtf2h4 (110335539): general transcription factor IIH subunit 4 [K03144]
* Ercc3 (110332872): TFIIH basal transcription factor complex helicase XPB subunit [K10843; EC 5.6.2.4]
* Ercc2 (110336347): TFIIH basal transcription factor complex helicase XPD subunit [K10844; EC 5.6.2.3]
* Gtf2h5 (110338311): general transcription factor IIH subunit 5 [K10845]
* Cdk7 (110328829): cyclin-dependent kinase 7 isoform X1 [K02202; EC 2.7.11.22, 2.7.11.23]
* Mnat1 (110324051): CDK-activating kinase assembly factor MAT1 [K10842]
* Ccnh (110328945): cyclin-H isoform X1 [K06634]
* Gtf2ird1 (110313160): general transcription factor II-I repeat domain-containing protein 1 [K03121]
* Gtf2i (110339092): general transcription factor II-I [K03121]
